MapMan bin: Cellular respiration > oxidative phosphorylation > ATP synthase complex > membrane MF0 subcomplex > subunit g
Species: Setaria italica
Database: MapMan bin assignment (PLAZA 5.0)
Identifier: 2.4.6.1.5
Parent bin: Cellular respiration > oxidative phosphorylation > ATP synthase complex > membrane MF0 subcomplex

Genes assigned to this bin (3):
- Seita.3G167100
- Seita.5G214100
- Seita.5G299500
